A KEGG organism pathway
Organism: Pleuronectes platessa (European plaice) (Eukaryotes > Animals > Fishes > other Teleostei)
Derived from the reference map by orthology, which does not show that the pathway is active here.

Genes:
  ide (128453459): insulin-degrading enzyme [K01408; EC 3.4.24.56]
  itga5 (128442197): integrin alpha 5 [K06484]
  128456486: integrin alpha 5 [K06484]
  128426351: integrin beta-3 [K06493]
  128448977: poliovirus receptor-related protein 2 [K06531]
  igf2r (128459858): insulin-like growth factor 2 receptor [K06564]

Name of this pathway: Virion - Herpesvirus - Pleuronectes platessa (European plaice)
KEGG pathway pplt03266
Class: Genetic Information Processing > Information processing in viruses
